Biotin biosynthesis in Lichenicola cladoniae

Class: Cofactor biosynthesis. Proteins placed by automatic annotation (unreviewed entries).

Sub-pathway: 7,8-diaminononanoate from 8-amino-7-oxononanoate (SAM route)
Step 1 of 1: adenosylmethionine--8-amino-7-oxononanoate transaminase (EC 2.6.1.62). Genes: bioA (HN018_09615, A0A6M8HP84)
  (8S)-8-amino-7-oxononanoate + S-adenosyl-L-methionine = S-adenosyl-4-methylsulfanyl-2-oxobutanoate + (7R,8S)-7,8-diammoniononanoate [RHEA:16861]

Sub-pathway: biotin from 7,8-diaminononanoate
Step 1 of 2: dethiobiotin synthase (EC 6.3.3.3). Genes: bioD (HN018_09630, A0A6M8HPM3)
  (7R,8S)-7,8-diammoniononanoate + CO2 + ATP = (4R,5S)-dethiobiotin + ADP + phosphate + 3 H(+) [RHEA:15805]
Step 2 of 2: biotin synthase (EC 2.8.1.6). Genes: bioB (HN018_03200, A0A6M8HLG5)
  (4R,5S)-dethiobiotin + (sulfur carrier)-SH + 2 reduced [2Fe-2S]-[ferredoxin] + 2 S-adenosyl-L-methionine = (sulfur carrier)-H + biotin + 2 5'-deoxyadenosine + 2 L-methionine + 2 oxidized [2Fe-2S]-[ferredoxin] [RHEA:22060]
